Pathway: CHD family mediated chromatin remodeling pathway
Species: Ictidomys tridecemlineatus
Database: Rat Genome Database Pathway Ontology annotations
Description: The CHD (chromodomain, helicase, DNA binding) family of remodelers has initially been purified from Xenopus laevis. Some CHD remodelers are involved in sliding and ejection of nucleosome to promote transcription while others may have repressive roles.
Identifier: PW:0001409
Parent terms: is a chromatin remodeling pathway
Evidence codes: ISO sequence orthology

Genes annotated directly (14):
- Chd3 (chromodomain helicase DNA binding protein 3): ISO PMID:24880148
- Chd4 (chromodomain helicase DNA binding protein 4): ISO PMID:24880148
- Chd5 (chromodomain helicase DNA binding protein 5): ISO PMID:24880148
- Gatad2a (GATA zinc finger domain containing 2A): ISO PMID:24880148
- Gatad2b (GATA zinc finger domain containing 2B): ISO PMID:24880148
- Hdac1 (histone deacetylase 1): ISO PMID:24880148
- Hdac2 (histone deacetylase 2): ISO PMID:24880148
- Mbd2 (methyl-CpG binding domain protein 2): ISO PMID:24880148
- Mbd3 (methyl-CpG binding domain protein 3): ISO PMID:24880148
- Mta1 (metastasis associated 1): ISO PMID:24880148
- Mta2 (metastasis associated 1 family member 2): ISO PMID:24880148
- Mta3 (metastasis associated 1 family member 3): ISO PMID:24880148
- Rbbp4 (RB binding protein 4, chromatin remodeling factor): ISO PMID:24880148
- Rbbp7 (RB binding protein 7, chromatin remodeling factor): ISO PMID:24880148
